CDP-diacylglycerol biosynthesis in Rickettsia peacockii str. Rustic

Class: Phospholipid metabolism. Proteins placed by automatic annotation (unreviewed entries).

Sub-pathway: CDP-diacylglycerol from sn-glycerol 3-phosphate
Step 3 of 3: phosphatidate cytidylyltransferase (EC 2.7.7.41). Genes: RPR_05570 (C4K293)
  a 1,2-diacyl-sn-glycero-3-phosphate + CTP + H(+) = a CDP-1,2-diacyl-sn-glycerol + diphosphate [RHEA:16229]
